Glycerophospholipid metabolism in Saccharomyces cerevisiae S288C (part 5 of 10)
Subsystem of ecYeastGEM_batch (ecModels, model), a genome-scale metabolic model of Saccharomyces cerevisiae S288C. It holds 1019 reactions and 41 genes.

506. TAG lipase (1-18:1, 2-18:1, 3-18:0), lipid particle (arm)
   triglyceride (1-18:1, 2-18:1, 3-18:0) + H2O => pmet_r_3294  (lipid particle)
   Genes: LDH1 [YBR204C] or TGL4 [YKR089C] or TGL3 [YMR313C] or TGL5 [YOR081C]

507. TAG lipase (1-18:1, 2-18:1, 3-18:0), lipid particle (No1)
   2.2584e-05 prot_P38139 [cytoplasm] + pmet_r_3294 [lipid particle] => H+ [lipid particle] + stearate [lipid particle] + diglyceride (1-18:1, 2-18:1) [lipid particle]
   Genes: LDH1 [YBR204C]

508. TAG lipase (1-18:1, 2-18:1, 3-18:0), lipid particle (No2)
   2.2584e-05 prot_P36165 [cytoplasm] + pmet_r_3294 [lipid particle] => H+ [lipid particle] + stearate [lipid particle] + diglyceride (1-18:1, 2-18:1) [lipid particle]
   Genes: TGL4 [YKR089C]

509. TAG lipase (1-18:1, 2-18:1, 3-18:0), lipid particle (No3)
   2.2584e-05 prot_P40308 [cytoplasm] + pmet_r_3294 [lipid particle] => H+ [lipid particle] + stearate [lipid particle] + diglyceride (1-18:1, 2-18:1) [lipid particle]
   Genes: TGL3 [YMR313C]

510. TAG lipase (1-18:1, 2-18:1, 3-18:0), lipid particle (No4)
   2.2584e-05 prot_Q12043 [cytoplasm] + pmet_r_3294 [lipid particle] => H+ [lipid particle] + stearate [lipid particle] + diglyceride (1-18:1, 2-18:1) [lipid particle]
   Genes: TGL5 [YOR081C]

511. TAG lipase (1-18:1, 2-18:1, 3-18:1), lipid particle (arm)
   triglyceride (1-18:1, 2-18:1, 3-18:1) + H2O => pmet_r_3295  (lipid particle)
   Genes: LDH1 [YBR204C] or TGL4 [YKR089C] or TGL3 [YMR313C] or TGL5 [YOR081C]

512. TAG lipase (1-18:1, 2-18:1, 3-18:1), lipid particle (No1)
   2.2584e-05 prot_P38139 [cytoplasm] + pmet_r_3295 [lipid particle] => H+ [lipid particle] + oleate [lipid particle] + diglyceride (1-18:1, 2-18:1) [lipid particle]
   Genes: LDH1 [YBR204C]

513. TAG lipase (1-18:1, 2-18:1, 3-18:1), lipid particle (No2)
   2.2584e-05 prot_P36165 [cytoplasm] + pmet_r_3295 [lipid particle] => H+ [lipid particle] + oleate [lipid particle] + diglyceride (1-18:1, 2-18:1) [lipid particle]
   Genes: TGL4 [YKR089C]

514. TAG lipase (1-18:1, 2-18:1, 3-18:1), lipid particle (No3)
   2.2584e-05 prot_P40308 [cytoplasm] + pmet_r_3295 [lipid particle] => H+ [lipid particle] + oleate [lipid particle] + diglyceride (1-18:1, 2-18:1) [lipid particle]
   Genes: TGL3 [YMR313C]

515. TAG lipase (1-18:1, 2-18:1, 3-18:1), lipid particle (No4)
   2.2584e-05 prot_Q12043 [cytoplasm] + pmet_r_3295 [lipid particle] => H+ [lipid particle] + oleate [lipid particle] + diglyceride (1-18:1, 2-18:1) [lipid particle]
   Genes: TGL5 [YOR081C]

516. PC phospholipase A2 (1-16:0, 2-16:1), lipid particle (No1)
   H2O [lipid particle] + phosphatidylcholine (1-16:0, 2-16:1) [lipid particle] + 2.2584e-05 prot_P36165 [cytoplasm] => H+ [lipid particle] + palmitoleate [lipid particle] + 1-acylglycerophosphocholine (16:0) [lipid particle]
   Genes: TGL4 [YKR089C]

517. PC phospholipase A2 (1-16:1, 2-16:1), lipid particle (No1)
   H2O [lipid particle] + phosphatidylcholine (1-16:1, 2-16:1) [lipid particle] + 2.2584e-05 prot_P36165 [cytoplasm] => H+ [lipid particle] + palmitoleate [lipid particle] + 1-acylglycerophosphocholine (16:1) [lipid particle]
   Genes: TGL4 [YKR089C]

518. PC phospholipase A2 (1-18:0, 2-16:1), lipid particle (No1)
   H2O [lipid particle] + phosphatidylcholine (1-18:0, 2-16:1) [lipid particle] + 2.2584e-05 prot_P36165 [cytoplasm] => H+ [lipid particle] + palmitoleate [lipid particle] + 1-acylglycerophosphocholine (18:0) [lipid particle]
   Genes: TGL4 [YKR089C]

519. PC phospholipase A2 (1-18:1, 2-16:1), lipid particle (No1)
   H2O [lipid particle] + phosphatidylcholine (1-18:1, 2-16:1) [lipid particle] + 2.2584e-05 prot_P36165 [cytoplasm] => H+ [lipid particle] + palmitoleate [lipid particle] + 1-acylglycerophosphocholine (18:1) [lipid particle]
   Genes: TGL4 [YKR089C]

520. PC phospholipase A2 (1-16:0, 2-18:1), lipid particle (No1)
   H2O [lipid particle] + phosphatidylcholine (1-16:0, 2-18:1) [lipid particle] + 2.2584e-05 prot_P36165 [cytoplasm] => H+ [lipid particle] + oleate [lipid particle] + 1-acylglycerophosphocholine (16:0) [lipid particle]
   Genes: TGL4 [YKR089C]

521. PC phospholipase A2 (1-16:1, 2-18:1), lipid particle (No1)
   H2O [lipid particle] + phosphatidylcholine (1-16:1, 2-18:1) [lipid particle] + 2.2584e-05 prot_P36165 [cytoplasm] => H+ [lipid particle] + oleate [lipid particle] + 1-acylglycerophosphocholine (16:1) [lipid particle]
   Genes: TGL4 [YKR089C]

522. PC phospholipase A2 (1-18:0, 2-18:1), lipid particle (No1)
   H2O [lipid particle] + phosphatidylcholine (1-18:0, 2-18:1) [lipid particle] + 2.2584e-05 prot_P36165 [cytoplasm] => H+ [lipid particle] + oleate [lipid particle] + 1-acylglycerophosphocholine (18:0) [lipid particle]
   Genes: TGL4 [YKR089C]

523. PC phospholipase A2 (1-18:1, 2-18:1), lipid particle (No1)
   H2O [lipid particle] + phosphatidylcholine (1-18:1, 2-18:1) [lipid particle] + 2.2584e-05 prot_P36165 [cytoplasm] => H+ [lipid particle] + oleate [lipid particle] + 1-acylglycerophosphocholine (18:1) [lipid particle]
   Genes: TGL4 [YKR089C]

524. PE phospholipase A2 (1-16:0, 2-16:1), lipid particle (No1)
   H2O [lipid particle] + phosphatidylethanolamine (1-16:0, 2-16:1) [lipid particle] + 2.2584e-05 prot_P36165 [cytoplasm] => H+ [lipid particle] + palmitoleate [lipid particle] + 1-acylglycerophosphoethanolamine (16:0) [lipid particle]
   Genes: TGL4 [YKR089C]

525. PE phospholipase A2 (1-16:1, 2-16:1), lipid particle (No1)
   H2O [lipid particle] + phosphatidylethanolamine (1-16:1, 2-16:1) [lipid particle] + 2.2584e-05 prot_P36165 [cytoplasm] => H+ [lipid particle] + palmitoleate [lipid particle] + 1-acylglycerophosphoethanolamine (16:1) [lipid particle]
   Genes: TGL4 [YKR089C]

526. PE phospholipase A2 (1-18:0, 2-16:1), lipid particle (No1)
   H2O [lipid particle] + phosphatidylethanolamine (1-18:0, 2-16:1) [lipid particle] + 2.2584e-05 prot_P36165 [cytoplasm] => H+ [lipid particle] + palmitoleate [lipid particle] + 1-acylglycerophosphoethanolamine (18:0) [lipid particle]
   Genes: TGL4 [YKR089C]

527. PE phospholipase A2 (1-18:1, 2-16:1), lipid particle (No1)
   H2O [lipid particle] + phosphatidylethanolamine (1-18:1, 2-16:1) [lipid particle] + 2.2584e-05 prot_P36165 [cytoplasm] => H+ [lipid particle] + palmitoleate [lipid particle] + 1-acylglycerophosphoethanolamine (18:1) [lipid particle]
   Genes: TGL4 [YKR089C]

528. PE phospholipase A2 (1-16:0, 2-18:1), lipid particle (No1)
   H2O [lipid particle] + phosphatidylethanolamine (1-16:0, 2-18:1) [lipid particle] + 2.2584e-05 prot_P36165 [cytoplasm] => H+ [lipid particle] + oleate [lipid particle] + 1-acylglycerophosphoethanolamine (16:0) [lipid particle]
   Genes: TGL4 [YKR089C]

529. PE phospholipase A2 (1-16:1, 2-18:1), lipid particle (No1)
   H2O [lipid particle] + phosphatidylethanolamine (1-16:1, 2-18:1) [lipid particle] + 2.2584e-05 prot_P36165 [cytoplasm] => H+ [lipid particle] + oleate [lipid particle] + 1-acylglycerophosphoethanolamine (16:1) [lipid particle]
   Genes: TGL4 [YKR089C]

530. PE phospholipase A2 (1-18:0, 2-18:1), lipid particle (No1)
   H2O [lipid particle] + phosphatidylethanolamine (1-18:0, 2-18:1) [lipid particle] + 2.2584e-05 prot_P36165 [cytoplasm] => H+ [lipid particle] + oleate [lipid particle] + 1-acylglycerophosphoethanolamine (18:0) [lipid particle]
   Genes: TGL4 [YKR089C]

531. PE phospholipase A2 (1-18:1, 2-18:1), lipid particle (No1)
   H2O [lipid particle] + phosphatidylethanolamine (1-18:1, 2-18:1) [lipid particle] + 2.2584e-05 prot_P36165 [cytoplasm] => H+ [lipid particle] + oleate [lipid particle] + 1-acylglycerophosphoethanolamine (18:1) [lipid particle]
   Genes: TGL4 [YKR089C]

532. glycerol-3-phosphate dehydrogenase (fad) (No1)
   FAD [mitochondrion] + glycerol 3-phosphate [mitochondrion] + H+ [mitochondrion] + 8.3417e-06 prot_P32191 [cytoplasm] => dihydroxyacetone phosphate [mitochondrion] + FADH2 [mitochondrion]
   Genes: GUT2 [YIL155C]

533. glycerol-3-phosphate dehydrogenase (NAD) (No1)
   dihydroxyacetone phosphate [mitochondrion] + H+ [mitochondrion] + NADH [mitochondrion] + 2.4582e-06 prot_P41911 [cytoplasm] => glycerol 3-phosphate [mitochondrion] + NAD [mitochondrion]
   Genes: GPD2 [YOL059W]

534. CDP-diacylglycerol synthase (1-16:0, 2-16:1), mitochondrial membrane (No1)
   phosphatidate (1-16:0, 2-16:1) [mitochondrial membrane] + CTP [mitochondrial membrane] + H+ [mitochondrial membrane] + 3.1141e-05 prot_P38221 [cytoplasm] => diphosphate [mitochondrial membrane] + CDP-diacylglycerol (1-16:0, 2-16:1) [mitochondrial membrane]
   Genes: CDS1 [YBR029C]

535. phosphatidylglycerolphosphate synthase (1-16:0, 2-16:1), mitochondrial membrane (No1)
   CDP-diacylglycerol (1-16:0, 2-16:1) [mitochondrial membrane] + glycerol 3-phosphate [mitochondrial membrane] + 0.00011871 prot_P25578 [cytoplasm] => CMP [mitochondrial membrane] + 3-(3-sn-phosphatidyl)-sn-glycerol 1-phosphate (1-16:0, 2-16:1) [mitochondrial membrane]
   Genes: PGS1 [YCL004W]

536. PGP phosphatase (1-16:0, 2-16:1), mitochondrial membrane (No1)
   3-(3-sn-phosphatidyl)-sn-glycerol 1-phosphate (1-16:0, 2-16:1) [mitochondrial membrane] + H2O [mitochondrial membrane] + 1.1574e-05 prot_P38812 [cytoplasm] => 2 H+ [mitochondrial membrane] + phosphatidylglycerol (1-16:0, 2-16:1) [mitochondrial membrane] + phosphate [mitochondrial membrane]
   Genes: GEP4 [YHR100C]

537. CL synthase (1-16:0, 2-16:1, 3-16:0, 4-16:1), mitochondrial membrane (No1)
   CDP-diacylglycerol (1-16:0, 2-16:1) [mitochondrial membrane] + phosphatidylglycerol (1-16:0, 2-16:1) [mitochondrial membrane] + 0.13537 prot_Q07560 [cytoplasm] => 2 H+ [mitochondrial membrane] + CMP [mitochondrial membrane] + cardiolipin (1-16:0, 2-16:1, 3-16:0, 4-16:1) [mitochondrial membrane]
   Genes: CRD1 [YDL142C]

538. CL (1-16:0, 2-16:1, 3-16:0, 4-16:1) phospholipase (1-position), mitochondrial membrane (No1)
   H2O [mitochondrial membrane] + cardiolipin (1-16:0, 2-16:1, 3-16:0, 4-16:1) [mitochondrial membrane] + 1.7253e-06 prot_P53264 [cytoplasm] => H+ [mitochondrial membrane] + monolysocardiolipin (2-16:1, 3-16:0, 4-16:1) [mitochondrial membrane] + palmitate [mitochondrial membrane]
   Genes: CLD1 [YGR110W]

539. MLCL (2-16:1, 3-16:0, 4-16:1):PC (1-16:0, 2-16:1) acyltransferase, mitochondrial membrane (No1)
   monolysocardiolipin (2-16:1, 3-16:0, 4-16:1) [mitochondrial membrane] + phosphatidylcholine (1-16:0, 2-16:1) [mitochondrial membrane] + 8.2305e-06 prot_Q06510 [cytoplasm] => cardiolipin (1-16:1, 2-16:1, 3-16:0, 4-16:1) [mitochondrial membrane] + 1-acylglycerophosphocholine (16:0) [mitochondrial membrane]
   Genes: TAZ1 [YPR140W]

540. CL (1-16:1, 2-16:1, 3-16:0, 4-16:1) phospholipase (3-position), mitochondrial membrane (No1)
   H2O [mitochondrial membrane] + cardiolipin (1-16:1, 2-16:1, 3-16:0, 4-16:1) [mitochondrial membrane] + 1.7253e-06 prot_P53264 [cytoplasm] => H+ [mitochondrial membrane] + palmitate [mitochondrial membrane] + monolysocardiolipin (1-16:1, 2-16:1, 4-16:1) [mitochondrial membrane]
   Genes: CLD1 [YGR110W]

541. MLCL (1-16:1, 2-16:1, 4-16:1):PC (1-16:0, 2-16:1) acyltransferase, mitochondrial membrane (No1)
   monolysocardiolipin (1-16:1, 2-16:1, 4-16:1) [mitochondrial membrane] + phosphatidylcholine (1-16:0, 2-16:1) [mitochondrial membrane] + 8.2305e-06 prot_Q06510 [cytoplasm] => cardiolipin (1-16:1, 2-16:1, 3-16:1, 4-16:1) [mitochondrial membrane] + 1-acylglycerophosphocholine (16:0) [mitochondrial membrane]
   Genes: TAZ1 [YPR140W]

542. MLCL (2-16:1, 3-16:1, 4-16:1):PC (1-16:0, 2-16:1) acyltransferase, mitochondrial membrane (reversible) (No1)
   cardiolipin (1-16:1, 2-16:1, 3-16:1, 4-16:1) [mitochondrial membrane] + 1-acylglycerophosphocholine (16:0) [mitochondrial membrane] + 8.2305e-06 prot_Q06510 [cytoplasm] => monolysocardiolipin (2-16:1, 3-16:1, 4-16:1) [mitochondrial membrane] + phosphatidylcholine (1-16:0, 2-16:1) [mitochondrial membrane]
   Genes: TAZ1 [YPR140W]

543. MLCL (2-16:1, 3-16:1, 4-16:1):PC (1-16:0, 2-16:1) acyltransferase, mitochondrial membrane (No1)
   monolysocardiolipin (2-16:1, 3-16:1, 4-16:1) [mitochondrial membrane] + phosphatidylcholine (1-16:0, 2-16:1) [mitochondrial membrane] + 8.2305e-06 prot_Q06510 [cytoplasm] => cardiolipin (1-16:1, 2-16:1, 3-16:1, 4-16:1) [mitochondrial membrane] + 1-acylglycerophosphocholine (16:0) [mitochondrial membrane]
   Genes: TAZ1 [YPR140W]

544. MLCL (2-16:1, 3-16:1, 4-16:1):PC (1-16:1, 2-16:1) acyltransferase, mitochondrial membrane (reversible) (No1)
   cardiolipin (1-16:1, 2-16:1, 3-16:1, 4-16:1) [mitochondrial membrane] + 1-acylglycerophosphocholine (16:1) [mitochondrial membrane] + 8.2305e-06 prot_Q06510 [cytoplasm] => monolysocardiolipin (2-16:1, 3-16:1, 4-16:1) [mitochondrial membrane] + phosphatidylcholine (1-16:1, 2-16:1) [mitochondrial membrane]
   Genes: TAZ1 [YPR140W]

545. MLCL (2-16:1, 3-16:1, 4-16:1):PC (1-16:1, 2-16:1) acyltransferase, mitochondrial membrane (No1)
   monolysocardiolipin (2-16:1, 3-16:1, 4-16:1) [mitochondrial membrane] + phosphatidylcholine (1-16:1, 2-16:1) [mitochondrial membrane] + 8.2305e-06 prot_Q06510 [cytoplasm] => cardiolipin (1-16:1, 2-16:1, 3-16:1, 4-16:1) [mitochondrial membrane] + 1-acylglycerophosphocholine (16:1) [mitochondrial membrane]
   Genes: TAZ1 [YPR140W]

546. MLCL (2-16:1, 3-16:1, 4-16:1):PC (1-18:0, 2-16:1) acyltransferase, mitochondrial membrane (reversible) (No1)
   cardiolipin (1-16:1, 2-16:1, 3-16:1, 4-16:1) [mitochondrial membrane] + 1-acylglycerophosphocholine (18:0) [mitochondrial membrane] + 8.2305e-06 prot_Q06510 [cytoplasm] => monolysocardiolipin (2-16:1, 3-16:1, 4-16:1) [mitochondrial membrane] + phosphatidylcholine (1-18:0, 2-16:1) [mitochondrial membrane]
   Genes: TAZ1 [YPR140W]

547. MLCL (2-16:1, 3-16:1, 4-16:1):PC (1-18:0, 2-16:1) acyltransferase, mitochondrial membrane (No1)
   monolysocardiolipin (2-16:1, 3-16:1, 4-16:1) [mitochondrial membrane] + phosphatidylcholine (1-18:0, 2-16:1) [mitochondrial membrane] + 8.2305e-06 prot_Q06510 [cytoplasm] => cardiolipin (1-16:1, 2-16:1, 3-16:1, 4-16:1) [mitochondrial membrane] + 1-acylglycerophosphocholine (18:0) [mitochondrial membrane]
   Genes: TAZ1 [YPR140W]

548. MLCL (2-16:1, 3-16:1, 4-16:1):PC (1-18:1, 2-16:1) acyltransferase, mitochondrial membrane (reversible) (No1)
   cardiolipin (1-16:1, 2-16:1, 3-16:1, 4-16:1) [mitochondrial membrane] + 1-acylglycerophosphocholine (18:1) [mitochondrial membrane] + 8.2305e-06 prot_Q06510 [cytoplasm] => monolysocardiolipin (2-16:1, 3-16:1, 4-16:1) [mitochondrial membrane] + phosphatidylcholine (1-18:1, 2-16:1) [mitochondrial membrane]
   Genes: TAZ1 [YPR140W]

549. MLCL (2-16:1, 3-16:1, 4-16:1):PC (1-18:1, 2-16:1) acyltransferase, mitochondrial membrane (No1)
   monolysocardiolipin (2-16:1, 3-16:1, 4-16:1) [mitochondrial membrane] + phosphatidylcholine (1-18:1, 2-16:1) [mitochondrial membrane] + 8.2305e-06 prot_Q06510 [cytoplasm] => cardiolipin (1-16:1, 2-16:1, 3-16:1, 4-16:1) [mitochondrial membrane] + 1-acylglycerophosphocholine (18:1) [mitochondrial membrane]
   Genes: TAZ1 [YPR140W]

550. MLCL (1-16:1, 2-16:1, 4-16:1):PC (1-16:0, 2-16:1) acyltransferase, mitochondrial membrane (reversible) (No1)
   cardiolipin (1-16:1, 2-16:1, 3-16:1, 4-16:1) [mitochondrial membrane] + 1-acylglycerophosphocholine (16:0) [mitochondrial membrane] + 8.2305e-06 prot_Q06510 [cytoplasm] => monolysocardiolipin (1-16:1, 2-16:1, 4-16:1) [mitochondrial membrane] + phosphatidylcholine (1-16:0, 2-16:1) [mitochondrial membrane]
   Genes: TAZ1 [YPR140W]

551. MLCL (1-16:1, 2-16:1, 4-16:1):PC (1-16:1, 2-16:1) acyltransferase, mitochondrial membrane (No1)
   monolysocardiolipin (1-16:1, 2-16:1, 4-16:1) [mitochondrial membrane] + phosphatidylcholine (1-16:1, 2-16:1) [mitochondrial membrane] + 8.2305e-06 prot_Q06510 [cytoplasm] => cardiolipin (1-16:1, 2-16:1, 3-16:1, 4-16:1) [mitochondrial membrane] + 1-acylglycerophosphocholine (16:1) [mitochondrial membrane]
   Genes: TAZ1 [YPR140W]

552. MLCL (1-16:1, 2-16:1, 4-16:1):PC (1-16:1, 2-16:1) acyltransferase, mitochondrial membrane (reversible) (No1)
   cardiolipin (1-16:1, 2-16:1, 3-16:1, 4-16:1) [mitochondrial membrane] + 1-acylglycerophosphocholine (16:1) [mitochondrial membrane] + 8.2305e-06 prot_Q06510 [cytoplasm] => monolysocardiolipin (1-16:1, 2-16:1, 4-16:1) [mitochondrial membrane] + phosphatidylcholine (1-16:1, 2-16:1) [mitochondrial membrane]
   Genes: TAZ1 [YPR140W]

553. MLCL (1-16:1, 2-16:1, 4-16:1):PC (1-18:0, 2-16:1) acyltransferase, mitochondrial membrane (No1)
   monolysocardiolipin (1-16:1, 2-16:1, 4-16:1) [mitochondrial membrane] + phosphatidylcholine (1-18:0, 2-16:1) [mitochondrial membrane] + 8.2305e-06 prot_Q06510 [cytoplasm] => cardiolipin (1-16:1, 2-16:1, 3-16:1, 4-16:1) [mitochondrial membrane] + 1-acylglycerophosphocholine (18:0) [mitochondrial membrane]
   Genes: TAZ1 [YPR140W]

554. MLCL (1-16:1, 2-16:1, 4-16:1):PC (1-18:0, 2-16:1) acyltransferase, mitochondrial membrane (reversible) (No1)
   cardiolipin (1-16:1, 2-16:1, 3-16:1, 4-16:1) [mitochondrial membrane] + 1-acylglycerophosphocholine (18:0) [mitochondrial membrane] + 8.2305e-06 prot_Q06510 [cytoplasm] => monolysocardiolipin (1-16:1, 2-16:1, 4-16:1) [mitochondrial membrane] + phosphatidylcholine (1-18:0, 2-16:1) [mitochondrial membrane]
   Genes: TAZ1 [YPR140W]

555. MLCL (1-16:1, 2-16:1, 4-16:1):PC (1-18:1, 2-16:1) acyltransferase, mitochondrial membrane (No1)
   monolysocardiolipin (1-16:1, 2-16:1, 4-16:1) [mitochondrial membrane] + phosphatidylcholine (1-18:1, 2-16:1) [mitochondrial membrane] + 8.2305e-06 prot_Q06510 [cytoplasm] => cardiolipin (1-16:1, 2-16:1, 3-16:1, 4-16:1) [mitochondrial membrane] + 1-acylglycerophosphocholine (18:1) [mitochondrial membrane]
   Genes: TAZ1 [YPR140W]

556. MLCL (1-16:1, 2-16:1, 4-16:1):PC (1-18:1, 2-16:1) acyltransferase, mitochondrial membrane (reversible) (No1)
   cardiolipin (1-16:1, 2-16:1, 3-16:1, 4-16:1) [mitochondrial membrane] + 1-acylglycerophosphocholine (18:1) [mitochondrial membrane] + 8.2305e-06 prot_Q06510 [cytoplasm] => monolysocardiolipin (1-16:1, 2-16:1, 4-16:1) [mitochondrial membrane] + phosphatidylcholine (1-18:1, 2-16:1) [mitochondrial membrane]
   Genes: TAZ1 [YPR140W]

557. MLCL (1-16:1, 2-16:1, 4-16:1):PC (1-16:0, 2-18:1) acyltransferase, mitochondrial membrane (No1)
   monolysocardiolipin (1-16:1, 2-16:1, 4-16:1) [mitochondrial membrane] + phosphatidylcholine (1-16:0, 2-18:1) [mitochondrial membrane] + 8.2305e-06 prot_Q06510 [cytoplasm] => cardiolipin (1-16:1, 2-16:1, 3-18:1, 4-16:1) [mitochondrial membrane] + 1-acylglycerophosphocholine (16:0) [mitochondrial membrane]
   Genes: TAZ1 [YPR140W]

558. MLCL (2-16:1, 3-18:1, 4-16:1):PC (1-16:0, 2-16:1) acyltransferase, mitochondrial membrane (reversible) (No1)
   cardiolipin (1-16:1, 2-16:1, 3-18:1, 4-16:1) [mitochondrial membrane] + 1-acylglycerophosphocholine (16:0) [mitochondrial membrane] + 8.2305e-06 prot_Q06510 [cytoplasm] => monolysocardiolipin (2-16:1, 3-18:1, 4-16:1) [mitochondrial membrane] + phosphatidylcholine (1-16:0, 2-16:1) [mitochondrial membrane]
   Genes: TAZ1 [YPR140W]

559. MLCL (2-16:1, 3-18:1, 4-16:1):PC (1-16:0, 2-16:1) acyltransferase, mitochondrial membrane (No1)
   monolysocardiolipin (2-16:1, 3-18:1, 4-16:1) [mitochondrial membrane] + phosphatidylcholine (1-16:0, 2-16:1) [mitochondrial membrane] + 8.2305e-06 prot_Q06510 [cytoplasm] => cardiolipin (1-16:1, 2-16:1, 3-18:1, 4-16:1) [mitochondrial membrane] + 1-acylglycerophosphocholine (16:0) [mitochondrial membrane]
   Genes: TAZ1 [YPR140W]

560. MLCL (2-16:1, 3-18:1, 4-16:1):PC (1-16:1, 2-16:1) acyltransferase, mitochondrial membrane (reversible) (No1)
   cardiolipin (1-16:1, 2-16:1, 3-18:1, 4-16:1) [mitochondrial membrane] + 1-acylglycerophosphocholine (16:1) [mitochondrial membrane] + 8.2305e-06 prot_Q06510 [cytoplasm] => monolysocardiolipin (2-16:1, 3-18:1, 4-16:1) [mitochondrial membrane] + phosphatidylcholine (1-16:1, 2-16:1) [mitochondrial membrane]
   Genes: TAZ1 [YPR140W]

561. MLCL (2-16:1, 3-18:1, 4-16:1):PC (1-16:1, 2-16:1) acyltransferase, mitochondrial membrane (No1)
   monolysocardiolipin (2-16:1, 3-18:1, 4-16:1) [mitochondrial membrane] + phosphatidylcholine (1-16:1, 2-16:1) [mitochondrial membrane] + 8.2305e-06 prot_Q06510 [cytoplasm] => cardiolipin (1-16:1, 2-16:1, 3-18:1, 4-16:1) [mitochondrial membrane] + 1-acylglycerophosphocholine (16:1) [mitochondrial membrane]
   Genes: TAZ1 [YPR140W]

562. MLCL (2-16:1, 3-18:1, 4-16:1):PC (1-18:0, 2-16:1) acyltransferase, mitochondrial membrane (reversible) (No1)
   cardiolipin (1-16:1, 2-16:1, 3-18:1, 4-16:1) [mitochondrial membrane] + 1-acylglycerophosphocholine (18:0) [mitochondrial membrane] + 8.2305e-06 prot_Q06510 [cytoplasm] => monolysocardiolipin (2-16:1, 3-18:1, 4-16:1) [mitochondrial membrane] + phosphatidylcholine (1-18:0, 2-16:1) [mitochondrial membrane]
   Genes: TAZ1 [YPR140W]

563. MLCL (2-16:1, 3-18:1, 4-16:1):PC (1-18:0, 2-16:1) acyltransferase, mitochondrial membrane (No1)
   monolysocardiolipin (2-16:1, 3-18:1, 4-16:1) [mitochondrial membrane] + phosphatidylcholine (1-18:0, 2-16:1) [mitochondrial membrane] + 8.2305e-06 prot_Q06510 [cytoplasm] => cardiolipin (1-16:1, 2-16:1, 3-18:1, 4-16:1) [mitochondrial membrane] + 1-acylglycerophosphocholine (18:0) [mitochondrial membrane]
   Genes: TAZ1 [YPR140W]

564. MLCL (2-16:1, 3-18:1, 4-16:1):PC (1-18:1, 2-16:1) acyltransferase, mitochondrial membrane (reversible) (No1)
   cardiolipin (1-16:1, 2-16:1, 3-18:1, 4-16:1) [mitochondrial membrane] + 1-acylglycerophosphocholine (18:1) [mitochondrial membrane] + 8.2305e-06 prot_Q06510 [cytoplasm] => monolysocardiolipin (2-16:1, 3-18:1, 4-16:1) [mitochondrial membrane] + phosphatidylcholine (1-18:1, 2-16:1) [mitochondrial membrane]
   Genes: TAZ1 [YPR140W]

565. MLCL (2-16:1, 3-18:1, 4-16:1):PC (1-18:1, 2-16:1) acyltransferase, mitochondrial membrane (No1)
   monolysocardiolipin (2-16:1, 3-18:1, 4-16:1) [mitochondrial membrane] + phosphatidylcholine (1-18:1, 2-16:1) [mitochondrial membrane] + 8.2305e-06 prot_Q06510 [cytoplasm] => cardiolipin (1-16:1, 2-16:1, 3-18:1, 4-16:1) [mitochondrial membrane] + 1-acylglycerophosphocholine (18:1) [mitochondrial membrane]
   Genes: TAZ1 [YPR140W]

566. MLCL (1-16:1, 2-16:1, 4-16:1):PC (1-16:0, 2-18:1) acyltransferase, mitochondrial membrane (reversible) (No1)
   cardiolipin (1-16:1, 2-16:1, 3-18:1, 4-16:1) [mitochondrial membrane] + 1-acylglycerophosphocholine (16:0) [mitochondrial membrane] + 8.2305e-06 prot_Q06510 [cytoplasm] => monolysocardiolipin (1-16:1, 2-16:1, 4-16:1) [mitochondrial membrane] + phosphatidylcholine (1-16:0, 2-18:1) [mitochondrial membrane]
   Genes: TAZ1 [YPR140W]

567. MLCL (1-16:1, 2-16:1, 4-16:1):PC (1-16:1, 2-18:1) acyltransferase, mitochondrial membrane (No1)
   monolysocardiolipin (1-16:1, 2-16:1, 4-16:1) [mitochondrial membrane] + phosphatidylcholine (1-16:1, 2-18:1) [mitochondrial membrane] + 8.2305e-06 prot_Q06510 [cytoplasm] => cardiolipin (1-16:1, 2-16:1, 3-18:1, 4-16:1) [mitochondrial membrane] + 1-acylglycerophosphocholine (16:1) [mitochondrial membrane]
   Genes: TAZ1 [YPR140W]

568. MLCL (1-16:1, 2-16:1, 4-16:1):PC (1-16:1, 2-18:1) acyltransferase, mitochondrial membrane (reversible) (No1)
   cardiolipin (1-16:1, 2-16:1, 3-18:1, 4-16:1) [mitochondrial membrane] + 1-acylglycerophosphocholine (16:1) [mitochondrial membrane] + 8.2305e-06 prot_Q06510 [cytoplasm] => monolysocardiolipin (1-16:1, 2-16:1, 4-16:1) [mitochondrial membrane] + phosphatidylcholine (1-16:1, 2-18:1) [mitochondrial membrane]
   Genes: TAZ1 [YPR140W]

569. MLCL (1-16:1, 2-16:1, 4-16:1):PC (1-18:0, 2-18:1) acyltransferase, mitochondrial membrane (No1)
   monolysocardiolipin (1-16:1, 2-16:1, 4-16:1) [mitochondrial membrane] + phosphatidylcholine (1-18:0, 2-18:1) [mitochondrial membrane] + 8.2305e-06 prot_Q06510 [cytoplasm] => cardiolipin (1-16:1, 2-16:1, 3-18:1, 4-16:1) [mitochondrial membrane] + 1-acylglycerophosphocholine (18:0) [mitochondrial membrane]
   Genes: TAZ1 [YPR140W]

570. MLCL (1-16:1, 2-16:1, 4-16:1):PC (1-18:0, 2-18:1) acyltransferase, mitochondrial membrane (reversible) (No1)
   cardiolipin (1-16:1, 2-16:1, 3-18:1, 4-16:1) [mitochondrial membrane] + 1-acylglycerophosphocholine (18:0) [mitochondrial membrane] + 8.2305e-06 prot_Q06510 [cytoplasm] => monolysocardiolipin (1-16:1, 2-16:1, 4-16:1) [mitochondrial membrane] + phosphatidylcholine (1-18:0, 2-18:1) [mitochondrial membrane]
   Genes: TAZ1 [YPR140W]

571. MLCL (1-16:1, 2-16:1, 4-16:1):PC (1-18:1, 2-18:1) acyltransferase, mitochondrial membrane (No1)
   monolysocardiolipin (1-16:1, 2-16:1, 4-16:1) [mitochondrial membrane] + phosphatidylcholine (1-18:1, 2-18:1) [mitochondrial membrane] + 8.2305e-06 prot_Q06510 [cytoplasm] => cardiolipin (1-16:1, 2-16:1, 3-18:1, 4-16:1) [mitochondrial membrane] + 1-acylglycerophosphocholine (18:1) [mitochondrial membrane]
   Genes: TAZ1 [YPR140W]

572. MLCL (1-16:1, 2-16:1, 4-16:1):PC (1-18:1, 2-18:1) acyltransferase, mitochondrial membrane (reversible) (No1)
   cardiolipin (1-16:1, 2-16:1, 3-18:1, 4-16:1) [mitochondrial membrane] + 1-acylglycerophosphocholine (18:1) [mitochondrial membrane] + 8.2305e-06 prot_Q06510 [cytoplasm] => monolysocardiolipin (1-16:1, 2-16:1, 4-16:1) [mitochondrial membrane] + phosphatidylcholine (1-18:1, 2-18:1) [mitochondrial membrane]
   Genes: TAZ1 [YPR140W]

573. MLCL (2-16:1, 3-16:0, 4-16:1):PC (1-18:1, 2-18:1) acyltransferase, mitochondrial membrane (No1)
   monolysocardiolipin (2-16:1, 3-16:0, 4-16:1) [mitochondrial membrane] + phosphatidylcholine (1-18:1, 2-18:1) [mitochondrial membrane] + 8.2305e-06 prot_Q06510 [cytoplasm] => cardiolipin (1-18:1, 2-16:1, 3-16:0, 4-16:1) [mitochondrial membrane] + 1-acylglycerophosphocholine (18:1) [mitochondrial membrane]
   Genes: TAZ1 [YPR140W]

574. CL (1-18:1, 2-16:1, 3-16:0, 4-16:1) phospholipase (3-position), mitochondrial membrane (No1)
   H2O [mitochondrial membrane] + cardiolipin (1-18:1, 2-16:1, 3-16:0, 4-16:1) [mitochondrial membrane] + 1.7253e-06 prot_P53264 [cytoplasm] => H+ [mitochondrial membrane] + palmitate [mitochondrial membrane] + monolysocardiolipin (1-18:1, 2-16:1, 4-16:1) [mitochondrial membrane]
   Genes: CLD1 [YGR110W]

575. MLCL (1-18:1, 2-16:1, 4-16:1):PC (1-16:0, 2-16:1) acyltransferase, mitochondrial membrane (No1)
   monolysocardiolipin (1-18:1, 2-16:1, 4-16:1) [mitochondrial membrane] + phosphatidylcholine (1-16:0, 2-16:1) [mitochondrial membrane] + 8.2305e-06 prot_Q06510 [cytoplasm] => cardiolipin (1-18:1, 2-16:1, 3-16:1, 4-16:1) [mitochondrial membrane] + 1-acylglycerophosphocholine (16:0) [mitochondrial membrane]
   Genes: TAZ1 [YPR140W]

576. MLCL (2-16:1, 3-16:1, 4-16:1):PC (1-16:0, 2-18:1) acyltransferase, mitochondrial membrane (reversible) (No1)
   cardiolipin (1-18:1, 2-16:1, 3-16:1, 4-16:1) [mitochondrial membrane] + 1-acylglycerophosphocholine (16:0) [mitochondrial membrane] + 8.2305e-06 prot_Q06510 [cytoplasm] => monolysocardiolipin (2-16:1, 3-16:1, 4-16:1) [mitochondrial membrane] + phosphatidylcholine (1-16:0, 2-18:1) [mitochondrial membrane]
   Genes: TAZ1 [YPR140W]

577. MLCL (2-16:1, 3-16:1, 4-16:1):PC (1-16:0, 2-18:1) acyltransferase, mitochondrial membrane (No1)
   monolysocardiolipin (2-16:1, 3-16:1, 4-16:1) [mitochondrial membrane] + phosphatidylcholine (1-16:0, 2-18:1) [mitochondrial membrane] + 8.2305e-06 prot_Q06510 [cytoplasm] => cardiolipin (1-18:1, 2-16:1, 3-16:1, 4-16:1) [mitochondrial membrane] + 1-acylglycerophosphocholine (16:0) [mitochondrial membrane]
   Genes: TAZ1 [YPR140W]

578. MLCL (2-16:1, 3-16:1, 4-16:1):PC (1-16:1, 2-18:1) acyltransferase, mitochondrial membrane (reversible) (No1)
   cardiolipin (1-18:1, 2-16:1, 3-16:1, 4-16:1) [mitochondrial membrane] + 1-acylglycerophosphocholine (16:1) [mitochondrial membrane] + 8.2305e-06 prot_Q06510 [cytoplasm] => monolysocardiolipin (2-16:1, 3-16:1, 4-16:1) [mitochondrial membrane] + phosphatidylcholine (1-16:1, 2-18:1) [mitochondrial membrane]
   Genes: TAZ1 [YPR140W]

579. MLCL (2-16:1, 3-16:1, 4-16:1):PC (1-16:1, 2-18:1) acyltransferase, mitochondrial membrane (No1)
   monolysocardiolipin (2-16:1, 3-16:1, 4-16:1) [mitochondrial membrane] + phosphatidylcholine (1-16:1, 2-18:1) [mitochondrial membrane] + 8.2305e-06 prot_Q06510 [cytoplasm] => cardiolipin (1-18:1, 2-16:1, 3-16:1, 4-16:1) [mitochondrial membrane] + 1-acylglycerophosphocholine (16:1) [mitochondrial membrane]
   Genes: TAZ1 [YPR140W]

580. MLCL (2-16:1, 3-16:1, 4-16:1):PC (1-18:0, 2-18:1) acyltransferase, mitochondrial membrane (reversible) (No1)
   cardiolipin (1-18:1, 2-16:1, 3-16:1, 4-16:1) [mitochondrial membrane] + 1-acylglycerophosphocholine (18:0) [mitochondrial membrane] + 8.2305e-06 prot_Q06510 [cytoplasm] => monolysocardiolipin (2-16:1, 3-16:1, 4-16:1) [mitochondrial membrane] + phosphatidylcholine (1-18:0, 2-18:1) [mitochondrial membrane]
   Genes: TAZ1 [YPR140W]

581. MLCL (2-16:1, 3-16:1, 4-16:1):PC (1-18:0, 2-18:1) acyltransferase, mitochondrial membrane (No1)
   monolysocardiolipin (2-16:1, 3-16:1, 4-16:1) [mitochondrial membrane] + phosphatidylcholine (1-18:0, 2-18:1) [mitochondrial membrane] + 8.2305e-06 prot_Q06510 [cytoplasm] => cardiolipin (1-18:1, 2-16:1, 3-16:1, 4-16:1) [mitochondrial membrane] + 1-acylglycerophosphocholine (18:0) [mitochondrial membrane]
   Genes: TAZ1 [YPR140W]

582. MLCL (2-16:1, 3-16:1, 4-16:1):PC (1-18:1, 2-18:1) acyltransferase, mitochondrial membrane (reversible) (No1)
   cardiolipin (1-18:1, 2-16:1, 3-16:1, 4-16:1) [mitochondrial membrane] + 1-acylglycerophosphocholine (18:1) [mitochondrial membrane] + 8.2305e-06 prot_Q06510 [cytoplasm] => monolysocardiolipin (2-16:1, 3-16:1, 4-16:1) [mitochondrial membrane] + phosphatidylcholine (1-18:1, 2-18:1) [mitochondrial membrane]
   Genes: TAZ1 [YPR140W]

583. MLCL (2-16:1, 3-16:1, 4-16:1):PC (1-18:1, 2-18:1) acyltransferase, mitochondrial membrane (No1)
   monolysocardiolipin (2-16:1, 3-16:1, 4-16:1) [mitochondrial membrane] + phosphatidylcholine (1-18:1, 2-18:1) [mitochondrial membrane] + 8.2305e-06 prot_Q06510 [cytoplasm] => cardiolipin (1-18:1, 2-16:1, 3-16:1, 4-16:1) [mitochondrial membrane] + 1-acylglycerophosphocholine (18:1) [mitochondrial membrane]
   Genes: TAZ1 [YPR140W]

584. MLCL (1-18:1, 2-16:1, 4-16:1):PC (1-16:0, 2-16:1) acyltransferase, mitochondrial membrane (reversible) (No1)
   cardiolipin (1-18:1, 2-16:1, 3-16:1, 4-16:1) [mitochondrial membrane] + 1-acylglycerophosphocholine (16:0) [mitochondrial membrane] + 8.2305e-06 prot_Q06510 [cytoplasm] => monolysocardiolipin (1-18:1, 2-16:1, 4-16:1) [mitochondrial membrane] + phosphatidylcholine (1-16:0, 2-16:1) [mitochondrial membrane]
   Genes: TAZ1 [YPR140W]

585. MLCL (1-18:1, 2-16:1, 4-16:1):PC (1-16:1, 2-16:1) acyltransferase, mitochondrial membrane (No1)
   monolysocardiolipin (1-18:1, 2-16:1, 4-16:1) [mitochondrial membrane] + phosphatidylcholine (1-16:1, 2-16:1) [mitochondrial membrane] + 8.2305e-06 prot_Q06510 [cytoplasm] => cardiolipin (1-18:1, 2-16:1, 3-16:1, 4-16:1) [mitochondrial membrane] + 1-acylglycerophosphocholine (16:1) [mitochondrial membrane]
   Genes: TAZ1 [YPR140W]

586. MLCL (1-18:1, 2-16:1, 4-16:1):PC (1-16:1, 2-16:1) acyltransferase, mitochondrial membrane (reversible) (No1)
   cardiolipin (1-18:1, 2-16:1, 3-16:1, 4-16:1) [mitochondrial membrane] + 1-acylglycerophosphocholine (16:1) [mitochondrial membrane] + 8.2305e-06 prot_Q06510 [cytoplasm] => monolysocardiolipin (1-18:1, 2-16:1, 4-16:1) [mitochondrial membrane] + phosphatidylcholine (1-16:1, 2-16:1) [mitochondrial membrane]
   Genes: TAZ1 [YPR140W]

587. MLCL (1-18:1, 2-16:1, 4-16:1):PC (1-18:0, 2-16:1) acyltransferase, mitochondrial membrane (No1)
   monolysocardiolipin (1-18:1, 2-16:1, 4-16:1) [mitochondrial membrane] + phosphatidylcholine (1-18:0, 2-16:1) [mitochondrial membrane] + 8.2305e-06 prot_Q06510 [cytoplasm] => cardiolipin (1-18:1, 2-16:1, 3-16:1, 4-16:1) [mitochondrial membrane] + 1-acylglycerophosphocholine (18:0) [mitochondrial membrane]
   Genes: TAZ1 [YPR140W]

588. MLCL (1-18:1, 2-16:1, 4-16:1):PC (1-18:0, 2-16:1) acyltransferase, mitochondrial membrane (reversible) (No1)
   cardiolipin (1-18:1, 2-16:1, 3-16:1, 4-16:1) [mitochondrial membrane] + 1-acylglycerophosphocholine (18:0) [mitochondrial membrane] + 8.2305e-06 prot_Q06510 [cytoplasm] => monolysocardiolipin (1-18:1, 2-16:1, 4-16:1) [mitochondrial membrane] + phosphatidylcholine (1-18:0, 2-16:1) [mitochondrial membrane]
   Genes: TAZ1 [YPR140W]

589. MLCL (1-18:1, 2-16:1, 4-16:1):PC (1-18:1, 2-16:1) acyltransferase, mitochondrial membrane (No1)
   monolysocardiolipin (1-18:1, 2-16:1, 4-16:1) [mitochondrial membrane] + phosphatidylcholine (1-18:1, 2-16:1) [mitochondrial membrane] + 8.2305e-06 prot_Q06510 [cytoplasm] => cardiolipin (1-18:1, 2-16:1, 3-16:1, 4-16:1) [mitochondrial membrane] + 1-acylglycerophosphocholine (18:1) [mitochondrial membrane]
   Genes: TAZ1 [YPR140W]

590. MLCL (1-18:1, 2-16:1, 4-16:1):PC (1-18:1, 2-16:1) acyltransferase, mitochondrial membrane (reversible) (No1)
   cardiolipin (1-18:1, 2-16:1, 3-16:1, 4-16:1) [mitochondrial membrane] + 1-acylglycerophosphocholine (18:1) [mitochondrial membrane] + 8.2305e-06 prot_Q06510 [cytoplasm] => monolysocardiolipin (1-18:1, 2-16:1, 4-16:1) [mitochondrial membrane] + phosphatidylcholine (1-18:1, 2-16:1) [mitochondrial membrane]
   Genes: TAZ1 [YPR140W]

591. MLCL (1-18:1, 2-16:1, 4-16:1):PC (1-16:0, 2-18:1) acyltransferase, mitochondrial membrane (No1)
   monolysocardiolipin (1-18:1, 2-16:1, 4-16:1) [mitochondrial membrane] + phosphatidylcholine (1-16:0, 2-18:1) [mitochondrial membrane] + 8.2305e-06 prot_Q06510 [cytoplasm] => cardiolipin (1-18:1, 2-16:1, 3-18:1, 4-16:1) [mitochondrial membrane] + 1-acylglycerophosphocholine (16:0) [mitochondrial membrane]
   Genes: TAZ1 [YPR140W]

592. MLCL (2-16:1, 3-18:1, 4-16:1):PC (1-16:0, 2-18:1) acyltransferase, mitochondrial membrane (reversible) (No1)
   cardiolipin (1-18:1, 2-16:1, 3-18:1, 4-16:1) [mitochondrial membrane] + 1-acylglycerophosphocholine (16:0) [mitochondrial membrane] + 8.2305e-06 prot_Q06510 [cytoplasm] => monolysocardiolipin (2-16:1, 3-18:1, 4-16:1) [mitochondrial membrane] + phosphatidylcholine (1-16:0, 2-18:1) [mitochondrial membrane]
   Genes: TAZ1 [YPR140W]

593. MLCL (2-16:1, 3-18:1, 4-16:1):PC (1-16:0, 2-18:1) acyltransferase, mitochondrial membrane (No1)
   monolysocardiolipin (2-16:1, 3-18:1, 4-16:1) [mitochondrial membrane] + phosphatidylcholine (1-16:0, 2-18:1) [mitochondrial membrane] + 8.2305e-06 prot_Q06510 [cytoplasm] => cardiolipin (1-18:1, 2-16:1, 3-18:1, 4-16:1) [mitochondrial membrane] + 1-acylglycerophosphocholine (16:0) [mitochondrial membrane]
   Genes: TAZ1 [YPR140W]

594. MLCL (2-16:1, 3-18:1, 4-16:1):PC (1-16:1, 2-18:1) acyltransferase, mitochondrial membrane (reversible) (No1)
   cardiolipin (1-18:1, 2-16:1, 3-18:1, 4-16:1) [mitochondrial membrane] + 1-acylglycerophosphocholine (16:1) [mitochondrial membrane] + 8.2305e-06 prot_Q06510 [cytoplasm] => monolysocardiolipin (2-16:1, 3-18:1, 4-16:1) [mitochondrial membrane] + phosphatidylcholine (1-16:1, 2-18:1) [mitochondrial membrane]
   Genes: TAZ1 [YPR140W]

595. MLCL (2-16:1, 3-18:1, 4-16:1):PC (1-16:1, 2-18:1) acyltransferase, mitochondrial membrane (No1)
   monolysocardiolipin (2-16:1, 3-18:1, 4-16:1) [mitochondrial membrane] + phosphatidylcholine (1-16:1, 2-18:1) [mitochondrial membrane] + 8.2305e-06 prot_Q06510 [cytoplasm] => cardiolipin (1-18:1, 2-16:1, 3-18:1, 4-16:1) [mitochondrial membrane] + 1-acylglycerophosphocholine (16:1) [mitochondrial membrane]
   Genes: TAZ1 [YPR140W]

596. MLCL (2-16:1, 3-18:1, 4-16:1):PC (1-18:0, 2-18:1) acyltransferase, mitochondrial membrane (reversible) (No1)
   cardiolipin (1-18:1, 2-16:1, 3-18:1, 4-16:1) [mitochondrial membrane] + 1-acylglycerophosphocholine (18:0) [mitochondrial membrane] + 8.2305e-06 prot_Q06510 [cytoplasm] => monolysocardiolipin (2-16:1, 3-18:1, 4-16:1) [mitochondrial membrane] + phosphatidylcholine (1-18:0, 2-18:1) [mitochondrial membrane]
   Genes: TAZ1 [YPR140W]

597. MLCL (2-16:1, 3-18:1, 4-16:1):PC (1-18:0, 2-18:1) acyltransferase, mitochondrial membrane (No1)
   monolysocardiolipin (2-16:1, 3-18:1, 4-16:1) [mitochondrial membrane] + phosphatidylcholine (1-18:0, 2-18:1) [mitochondrial membrane] + 8.2305e-06 prot_Q06510 [cytoplasm] => cardiolipin (1-18:1, 2-16:1, 3-18:1, 4-16:1) [mitochondrial membrane] + 1-acylglycerophosphocholine (18:0) [mitochondrial membrane]
   Genes: TAZ1 [YPR140W]

598. MLCL (2-16:1, 3-18:1, 4-16:1):PC (1-18:1, 2-18:1) acyltransferase, mitochondrial membrane (reversible) (No1)
   cardiolipin (1-18:1, 2-16:1, 3-18:1, 4-16:1) [mitochondrial membrane] + 1-acylglycerophosphocholine (18:1) [mitochondrial membrane] + 8.2305e-06 prot_Q06510 [cytoplasm] => monolysocardiolipin (2-16:1, 3-18:1, 4-16:1) [mitochondrial membrane] + phosphatidylcholine (1-18:1, 2-18:1) [mitochondrial membrane]
   Genes: TAZ1 [YPR140W]